Organism: Punica granatum
Source: MapMan bin assignment (PLAZA 5.0)

Genes assigned to this bin (1):
- PGR004G0833

MapMan bin: Cell cycle organisation > DNA replication > preinitiation > origin recognition complex > component ORC5
Identifier: 13.2.1.1.5
Parent bin: Cell cycle organisation > DNA replication > preinitiation > origin recognition complex
